Solute transport > channels > MIP family > plasma membrane intrinsic protein (PIP)
Sorghum bicolor, MapMan bin assignment (PLAZA 5.0)

Identifier: 24.3.1.2
Parent bin: Solute transport > channels > MIP family

Genes assigned to this bin (15):
LOC110432874 LOC8057969 LOC8057970 LOC8057971 LOC8057973 LOC8059708 LOC8059750 LOC8059751 LOC8064643 LOC8065486 LOC8066174 LOC8075940 LOC8076062 LOC8155434 Sobic.K007000
